A KEGG organism pathway
Organism: Streptomyces halobius (Prokaryotes > Bacteria > Actinomycetota > Streptomyces)
The steps and any description are KEGG's general ones. This genome's genes are matched to them by orthology.
Only part of this genome's gene assignments is listed here.

Interactions and regulation (reference wiring, genes placed by orthology)
* Key: -> activation, -| inhibition, => induced expression, =| repressed expression, --- binding, -+- dissociation, ..> indirect effect, -/- lost interaction, ... state change.
* K9S39_40385 [penP] -| beta-Lactam antibiotics
* beta-Lactam antibiotics -| K9S39_17115 [mrcA]; mrdA
* beta-Lactam antibiotics -> K9S39_16830 [oppF] (indirect effect)
* beta-Lactam antibiotics -> K9S39_03540 [blaR1]

Genes
* K9S39_03540: M56 family metallopeptidase [K02172]
* K9S39_17115: penicillin-binding protein [K05366; EC 2.4.99.28, 3.4.16.4]
* mrdA (K9S39_29310): penicillin-binding protein 2 [K05515; EC 3.4.16.4]
* K9S39_16830: dipeptide ABC transporter ATP-binding protein [K10823]
* K9S39_40385: class A beta-lactamase-related serine hydrolase [K17836; EC 3.5.2.6]

The pathway described above: beta-Lactam resistance - Streptomyces halobius
KEGG pathway shau01501
Class: Human Diseases > Drug resistance: antimicrobial

The beta-lactam antibiotics are the most widely used group of antibiotics, which exert their effect by interfering with the structural crosslinking of peptidoglycans in bacterial cell walls. Over the past decades, a rapid increase in the number of beta-lactam-resistant clinical isolates is observed. Bacterial resistance to beta-lactam antibiotics can be achieved by any of the following strategies: producing inactivating enzymes called beta-lactamases, altering the beta-lactam targets of penicillin-binding proteins (PBPs), reducing transport of beta-lactams into the periplasmic space via changes in porins, and using the mechanisms for exclusion of beta-lactams by way of efflux pumps. Resistance may result from intrinsic properties of organisms, through gene mutations, and through plasmid- and transposon-specified genes.
